Teichoic acid biosynthesis - Halostagnicola larsenii
KEGG pathway hlr00552
Organism: Halostagnicola larsenii (Prokaryotes > Archaea > Methanobacteriota > Halostagnicola)
Genes are placed on KEGG's reference pathway by orthology. The organism may not use every step.
Class: Metabolism > Glycan biosynthesis and metabolism

Teichoic acids (TAs) are a class of cell surface glycopolymers found in the cell wall of Gram-positive bacteria. They are anionic polymers consisting of glycerol phosphate (GroP) or ribitol phosphate (RboP) repeat units linked by phosphodiester bonds. There are two types of teichoic acids: wall teichoic acid (WTA), which is attached to peptidoglycan by a disaccharide linkage unit, and lipoteichoic acid (LTA), which is attached to the plasma membrane by the Glc-DAG anchor. The repat units of both WTA and LTA may further be modified by glycosyl residues and/or D-alanine esters, generating structural variations.

[Reactions]
- di-trans,poly-cis-Undecaprenyl diphosphate => di-trans,poly-cis-Undecaprenyl phosphate. di-trans,poly-cis-Undecaprenyl diphosphate + H2O <=> di-trans,poly-cis-Undecaprenyl phosphate + Orthophosphate (R05627, EC 3.6.1.27). Catalysed by undecaprenyl-diphosphatase: HALLA_13645.

[Compounds on the reference map, across all species]
UDP-N-acetyl-alpha-D-glucosamine; Choline; D-Alanine; CDP-choline; Phosphatidylglycerol; CDP-glycerol; Choline phosphate; 1,2-Diacyl-sn-glycerol; CDP-ribitol; di-trans,poly-cis-Undecaprenyl diphosphate; UDP-2-acetamido-4-dehydro-2,6-dideoxyglucose; di-trans,poly-cis-Undecaprenyl phosphate; N-Acetyl-beta-D-mannosaminyl-(1->4)-N-acetyl-alpha-D-glucosaminyl-diphospho-ditrans,octacis-undecaprenol; UDP-D-glucose; UDP-D-galactose; UDP-N-acetyl-D-glucosamine; UDP-N-acetyl-D-galactosamine; UDP-N-acetyl-D-mannosamine; beta-GlcNAc-P-undecaprenol; N-Acetyl-alpha-D-glucosaminyl-diphospho-ditrans,octacis-undecaprenol; 4-O-[(2R)-1-Glycerophospho]-N-acetyl-beta-D-mannosaminyl-(1->4)-N-acetyl-alpha-D-glucosaminyl-diphospho-ditrans,octacis-undecaprenol; PolyGroP-WTA; alpha-Glycosylated WTA; Und-PP-GlcNAc-ManNAc-GroP-RboP; PolyRboP-WTA; beta-Glycosylated WTA; (Ala)1 (Glc)1 (GlcNAc)1 (Gro)1 (ManNAc)1 (Rib-ol)2 (*)1 (P)3 (PP-Und)1; (GlcNAc)1 (Gro)2 (ManNAc)1 (P)2 (PP-Und)1; (GlcNAc)1 (Gro)2 (ManNAc)1 (Rib-ol)1 (*)1 (P)3 (PP-Und)1; alpha-O-GlcNAcylated WTA; (Ala)1 (GlcNAc)2 (Gro)2 (ManNAc)1 (Rib-ol)1 (*)1 (P)3 (PP-Und)1; beta-O-GlcNAcylated WTA; (Ala)1 (GlcNAc)2 (Gro)2 (ManNAc)1 (Rib-ol)1 (*)1 (P)3 (PP-Und)1; (GlcNAc)2 (Gro)2 (ManNAc)1 (Rib-ol)1 (*)1 (P)3 (PP-Und)1; (Ala)1 (GlcNAc)2 (Gro)2 (ManNAc)1 (Rib-ol)1 (*)1 (P)3 (PP-Und)1; (Ala)1 (Glc)1 (GlcNAc)1 (Gro)2 (ManNAc)1 (*)1 (P)2 (PP-Und)1; beta-Glc-DAG; Glc2-DAG; GroP-Glc2DAG; Polyglycerolphosphate lipoteichoic acid; (DAG)1 (Glc)2 (GlcNAc)1 (Gro)2 (*)1 (P)2; (Ala)1 (DAG)1 (Glc)2 (GlcNAc)1 (Gro)2 (*)1 (P)2; alpha-Glc-DAG; GalGlc-DAG; GroP-Gal-Glc-DAG; Polyglycerolphosphate lipoteichoic acid; Und-P-Gal; (DAG)1 (Gal)2 (Glc)1 (Gro)2 (*)1 (P)2; (Ala)1 (DAG)1 (Gal)2 (Glc)1 (Gro)2 (*)1 (P)2; UDP-AATGal; (FucNAc4N)1 (PP-Und)1; (FucNAc4N)1 (Glc)1 (PP-Und)1; (FucNAc4N)1 (Glc)1 (Rib-ol)1 (P)1 (PP-Und)1; (FucNAc4N)1 (GalNAc)1 (Glc)1 (Rib-ol)1 (P)1 (PP-Und)1; (FucNAc4N)1 (GalNAc)2 (Glc)1 (Rib-ol)1 (P)1 (PP-Und)1; (Cho)1 (FucNAc4N)1 (GalNAc)2 (Glc)1 (Rib-ol)1 (P)2 (PP-Und)1; (Cho)2 (FucNAc4N)1 (GalNAc)2 (Glc)1 (Rib-ol)1 (P)3 (PP-Und)1; (Cho)4 (FucNAc4N)2 (GalNAc)4 (Glc)2 (Rib-ol)2 (*)1 (P)6 (PP-Und)1; (Cho)4 (DAG)1 (FucNAc4N)2 (GalNAc)4 (Glc)3 (Rib-ol)2 (*)1 (P)6

[Related pathways]
- Glycerolipid metabolism; Terpenoid backbone biosynthesis
